# Tdg
Organism: Mus musculus (translated from human by orthology)
Identifier: P56581
Protein name: G/T mismatch-specific thymine DNA glycosylase

Regulation collected from pathway and interaction resources:
1. Sumo1 (Small ubiquitin-related modifier 1) inhibits Tdg [HINT, HPRD, IntAct, Lit-BM-17, SPIKE; PMID 10961991, 11889051, 15959518, 16524884, 16763556, 17060459, 21284855, 20504299, 16189514]
2. Crebbp activates Tdg [BioGRID, HINT, HPRD, SPIKE; PMID 24748645, 11864601, 17060459, 28680062, 17129768]
3. Ube2i (SUMO-conjugating enzyme UBC9) inhibits Tdg [BioGRID, HINT, SPIKE; PMID 24753249, 17060459, 18691969, 18512959]
4. Rad23b (Lysine-specific demethylase RAD23B) activates Tdg [HPRD, SPIKE, Wang; PMID 12505994, 16713569]
5. Dnmt3a (DNA (cytosine-5)-methyltransferase 3A) activates Tdg [SPIKE; PMID 17175537]
6. Dtl (Denticleless protein homolog) inhibits Tdg [SIGNOR; PMID 24962565]
7. Ep300 (Histone acetyltransferase p300) activates Tdg [HPRD, SPIKE; PMID 11864601]
8. Signalling regulators without a cited paper, each activates Tdg: Apex1 [Wang]
9. Ar (Androgen receptor) regulates transcription of Tdg [HTRIdb; PMID 20610535]
10. Dnmt3l (Inactive DNA (cytosine-5)-methyltransferase DNMT3L) represses transcription of Tdg [TRRUST; PMID 20428781]
11. Esr2 (Estrogen receptor beta) induces transcription of Tdg [HTRI, HTRIdb, DoRothEA confidence D; PMID 20034404]
12. Phosphorylation at Ser96 by Prkca [PhosphoSite]
13. Phosphorylation at Ser99 by Prkca [PhosphoSite]
14. Binding partners, no direction known: Ddx39b [HPRD, SPIKE; PMID 14667819, 17145710]; Gm49325 [HINT, HPRD, Lit-BM-17; PMID 16524884, 16626738, 19394292, 11889051, 16620772]; Skil [HPRD, SPIKE; PMID 15231748]; Smad4 [HPRD, SPIKE; PMID 15231748]; Snip1 [HPRD, SPIKE; PMID 15231748]; Sumo2 [HINT, HPRD, Lit-BM-17; PMID 16524884, 16626738, 19394292, 11889051, 16620772]; Sumo3 [HINT, HPRD, Lit-BM-17; PMID 16524884, 16626738, 19394292, 11889051, 16620772]; Tdg [DIP, HINT, HPRD; PMID 18587051, 22327402, 22573813, 14667819]; Thra [HPRD, SPIKE; PMID 12874288, 16189514]; Xpc [HPRD, Lit-BM-17; PMID 12505994]